Amino acid metabolism > biosynthesis > shikimate family > shikimate pathway > 3-deoxy-D-arabino-heptulosonate 7-phosphate (DAHP) synthase
Fragaria vesca, MapMan bin assignment (PLAZA 5.0)

Identifier: 4.1.5.1.1
Parent bin: Amino acid metabolism > biosynthesis > shikimate family > shikimate pathway

Genes assigned to this bin (3):
- FvH4_1g20450
- FvH4_5g20460
- FvH4_5g36810
